Pentose and glucuronate interconversions in Anaerococcus obesiensis ph10
Subsystem of AGORA2 Anaerococcus obesiensis ph10, a genome-scale metabolic model of Anaerococcus obesiensis ph10, version 2.01. It holds 3 reactions and 3 genes.

1. L-arabinitol:NADP oxidoreductase, EC 1.1.1.21
   L-arabinitol + Nicotinamide adenine dinucleotide phosphate ⇌ L-arabinose + proton + Nicotinamide adenine dinucleotide phosphate - reduced  (cytosol)
   Genes: HGAG_RS04255

2. L-ribulose-phosphate 4-epimerase, EC 5.1.3.4
   L-Ribulose 5-phosphate ⇌ D-xylulose 5-phosphate(2-)  (cytosol)
   Genes: HGAG_RS00490

3. Rhamnulokinase, EC 2.7.1.5
   ATP + L-xylulose ⇌ ADP + proton + L-Xylulose 1-phosphate  (cytosol)
   Genes: HGAG_RS06625

Genes: HGAG_RS04255, HGAG_RS00490, HGAG_RS06625